AGORA2 Bacteroides uniformis ERR2230160: Histidine metabolism
Organism: Bacteroides uniformis ERR2230160
13 reactions and 12 genes.

1. ATP phosphoribosyltransferase (ATPPRT), EC 2.4.2.17
   ATP + 5-Phospho-alpha-D-ribose 1-diphosphate -> Diphosphate + 1-(5-Phosphoribosyl)-ATP  (cytosol)
   Genes: ERR2230160.contigs.RAST.CDS.1034

2. phosphoribosyl-ATP pyrophosphatase (PRATPP), EC 3.6.1.31
   H2O + 1-(5-Phosphoribosyl)-ATP -> H+ + Diphosphate + 1-(5-Phosphoribosyl)-AMP  (cytosol)
   Genes: ERR2230160.contigs.RAST.CDS.1955 and ERR2230160.contigs.RAST.CDS.1955

3. phosphoribosyl-AMP cyclohydrolase (PRAMPC), EC 3.5.4.19
   H2O + 1-(5-Phosphoribosyl)-AMP -> 1-(5-Phosphoribosyl)-5-[(5-phosphoribosylamino)methylideneamino]imidazole-4-carboxamide  (cytosol)
   Genes: ERR2230160.contigs.RAST.CDS.1955 and ERR2230160.contigs.RAST.CDS.1955

4. 1-(5-phosphoribosyl)-5-[(5-phosphoribosylamino)methylideneamino)imidazole-4-carboxamide isomerase (PRMICI), EC 5.3.1.16
   1-(5-Phosphoribosyl)-5-[(5-phosphoribosylamino)methylideneamino]imidazole-4-carboxamide <-> 5-[(5-phospho-1-deoxyribulos-1-ylamino)methylideneamino]-1-(5-phosphoribosyl)imidazole-4-carboxamide  (cytosol)
   Genes: ERR2230160.contigs.RAST.CDS.1953

5. Imidazole-glycerol-3-phosphate synthase (IG3PS), EC 2.4.2.-
   L-glutamine + 5-[(5-phospho-1-deoxyribulos-1-ylamino)methylideneamino]-1-(5-phosphoribosyl)imidazole-4-carboxamide -> 5-Amino-1-(5-Phospho-D-ribosyl)imidazole-4-carboxamide + D-erythro-1-(Imidazol-4-yl)glycerol 3-phosphate + L-glutamate + H+  (cytosol)
   Genes: ERR2230160.contigs.RAST.CDS.1954 and ERR2230160.contigs.RAST.CDS.1952

6. imidazoleglycerol-phosphate dehydratase (IGPDH), EC 4.2.1.19
   D-erythro-1-(Imidazol-4-yl)glycerol 3-phosphate -> H2O + 3-(Imidazol-4-yl)-2-oxopropyl phosphate  (cytosol)
   Genes: ERR2230160.contigs.RAST.CDS.1037

7. Histidinol-phosphate aminotransferase (EC 2.6.1.9) (HSTPTr)
   2-Oxoglutarate + L-Histidinol phosphate <-> L-glutamate + 3-(Imidazol-4-yl)-2-oxopropyl phosphate  (cytosol)
   Genes: ERR2230160.contigs.RAST.CDS.1036 and ERR2230160.contigs.RAST.CDS.2378

8. histidinol-phosphatase (HISTP), EC 3.1.3.15
   H2O + L-Histidinol phosphate -> L-Histidinol + phosphate  (cytosol)
   Genes: ERR2230160.contigs.RAST.CDS.1037

9. L-histidinol:NAD+ oxidoreductase (HISTDOX)
   L-Histidinol + NAD+ <-> H+ + L-Histidinal + NADH  (cytosol)
   Genes: ERR2230160.contigs.RAST.CDS.1035

10. L-histidinal:NAD+ oxidoreductase (HISTLOX)
   H2O + L-Histidinal + NAD+ -> 2 H+ + L-histidine + NADH  (cytosol)
   Genes: ERR2230160.contigs.RAST.CDS.1035

11. Histidase (HISD), EC 4.3.1.3
   L-histidine -> Ammonium + Urocanate  (cytosol)
   Genes: ERR2230160.contigs.RAST.CDS.499

12. Urocanase (URCN), EC 4.2.1.49
   H2O + Urocanate -> 4-Imidazolone-5-propanoate  (cytosol)
   Genes: ERR2230160.contigs.RAST.CDS.495

13. Imidazolonepropionase (IZPN), EC 3.5.2.7
   4-Imidazolone-5-propanoate + H2O -> N-Formimidoyl-L-glutamate + H+  (cytosol)
   Genes: ERR2230160.contigs.RAST.CDS.497

Genes: ERR2230160.contigs.RAST.CDS.1034, ERR2230160.contigs.RAST.CDS.499, ERR2230160.contigs.RAST.CDS.1035, ERR2230160.contigs.RAST.CDS.1037, ERR2230160.contigs.RAST.CDS.1036, ERR2230160.contigs.RAST.CDS.2378, ERR2230160.contigs.RAST.CDS.1954, ERR2230160.contigs.RAST.CDS.1952, ERR2230160.contigs.RAST.CDS.497, ERR2230160.contigs.RAST.CDS.1955, ERR2230160.contigs.RAST.CDS.1953, ERR2230160.contigs.RAST.CDS.495